Organism: Mus musculus
Source: Rat Genome Database disease ontology annotations
Further genes annotated only to more specific terms: 832
Evidence codes: ISO sequence orthology

Genes annotated directly (1):
- Nos3 (nitric oxide synthase 3, endothelial cell): ISO PMID:28958692

Disease: overnutrition
A nutrition disease that is characterized by an excess of a nutritional element, such as a vitamin, mineral, carbohydrate, protein, fat, or general energy content.
Identifier: DOID:654
Synonyms: hypernutrition
Parent terms: is a nutrition disease
Child terms with annotated genes: obesity (833)
